Protein glycosylation in Qipengyuania marisflavi

Class: Protein modification. Proteins placed by automatic annotation (unreviewed entries).

Other members. Genes: FEV51_03500 (A0A5S3Q1L0)
